Organism: Macaca mulatta

Ligands in cell-cell communication lists:
C1QTNF5: listed by ConnectomeDB2025; inferred from the human pair; PMID 21810984
PTN: listed by ConnectomeDB2025; inferred from the human pair; PMID 36178190

Receptor: MFRP